Organism: Leeuwenhoekiella nanhaiensis. Proteins placed by automatic annotation (unreviewed entries).

Sub-pathway: IMP from 5-formamido-1-(5-phospho-D-ribosyl)imidazole-4-carboxamide
Step 1 of 1: IMP cyclohydrolase (EC 3.5.4.10); phosphoribosylaminoimidazolecarboxamide formyltransferase (EC 2.1.2.3). Genes: purH (CJ305_16235, A0A2G1VN41)
  IMP + H2O = 5-formamido-1-(5-phospho-D-ribosyl)imidazole-4-carboxamide [RHEA:18445]
  (6R)-10-formyltetrahydrofolate + 5-amino-1-(5-phospho-beta-D-ribosyl)imidazole-4-carboxamide = 5-formamido-1-(5-phospho-D-ribosyl)imidazole-4-carboxamide + (6S)-5,6,7,8-tetrahydrofolate [RHEA:22192]

Sub-pathway: N(1)-(5-phospho-D-ribosyl)glycinamide from 5-phospho-alpha-D-ribose 1-diphosphate
Step 2 of 2: phosphoribosylamine--glycine ligase (EC 6.3.4.13). Genes: purD (CJ305_00605, A0A2G1VVF3)
  5-phospho-beta-D-ribosylamine + glycine + ATP = N(1)-(5-phospho-beta-D-ribosyl)glycinamide + ADP + phosphate + H(+) [RHEA:17453]

Sub-pathway: N(2)-formyl-N(1)-(5-phospho-D-ribosyl)glycinamide from N(1)-(5-phospho-D-ribosyl)glycinamide (10-formyl THF route)
Step 1 of 1: phosphoribosylglycinamide formyltransferase 1 (EC 2.1.2.2). Genes: purN (CJ305_00075, A0A2G1VX18)
  N(1)-(5-phospho-beta-D-ribosyl)glycinamide + (6R)-10-formyltetrahydrofolate = N(2)-formyl-N(1)-(5-phospho-beta-D-ribosyl)glycinamide + (6S)-5,6,7,8-tetrahydrofolate + H(+) [RHEA:15053]

Sub-pathway: 5-amino-1-(5-phospho-D-ribosyl)imidazole from N(2)-formyl-N(1)-(5-phospho-D-ribosyl)glycinamide
Step 1 of 2: phosphoribosylformylglycinamidine synthase (EC 6.3.5.3). Genes: purL (CJ305_12250, A0A2G1VQA7)
  N(2)-formyl-N(1)-(5-phospho-beta-D-ribosyl)glycinamide + L-glutamine + ATP + H2O = 2-formamido-N(1)-(5-O-phospho-beta-D-ribosyl)acetamidine + L-glutamate + ADP + phosphate + H(+) [RHEA:17129]
Step 2 of 2: phosphoribosylformylglycinamidine cyclo-ligase (EC 6.3.3.1). Genes: CJ305_09770 (A0A2G1VS63)
  2-formamido-N(1)-(5-O-phospho-beta-D-ribosyl)acetamidine + ATP = 5-amino-1-(5-phospho-beta-D-ribosyl)imidazole + ADP + phosphate + H(+) [RHEA:23032]

Sub-pathway: 5-amino-1-(5-phospho-D-ribosyl)imidazole-4-carboxylate from 5-amino-1-(5-phospho-D-ribosyl)imidazole (N5-CAIR route)
Step 1 of 2: 5-(carboxyamino)imidazole ribonucleotide synthase (EC 6.3.4.18). Genes: purK (CJ305_09005, A0A2G1VRP3)
  5-amino-1-(5-phospho-beta-D-ribosyl)imidazole + hydrogencarbonate + ATP = 5-carboxyamino-1-(5-phospho-D-ribosyl)imidazole + ADP + phosphate + 2 H(+) [RHEA:19317]
Step 2 of 2: 5-(carboxyamino)imidazole ribonucleotide mutase (EC 5.4.99.18). Genes: purE (CJ305_09000, A0A2G1VRN8)
  5-carboxyamino-1-(5-phospho-D-ribosyl)imidazole + H(+) = 5-amino-1-(5-phospho-D-ribosyl)imidazole-4-carboxylate [RHEA:13193]

Sub-pathway: 5-amino-1-(5-phospho-D-ribosyl)imidazole-4-carboxamide from 5-amino-1-(5-phospho-D-ribosyl)imidazole-4-carboxylate
Step 1 of 2: phosphoribosylaminoimidazolesuccinocarboxamide synthase (EC 6.3.2.6). Genes: purC (CJ305_12565, A0A2G1VQG9)
  5-amino-1-(5-phospho-D-ribosyl)imidazole-4-carboxylate + L-aspartate + ATP = (2S)-2-[5-amino-1-(5-phospho-beta-D-ribosyl)imidazole-4-carboxamido]succinate + ADP + phosphate + 2 H(+) [RHEA:22628]
Step 2 of 2: adenylosuccinate lyase (EC 4.3.2.2). Genes: CJ305_11860 (A0A2G1VQ61)
  (2S)-2-[5-amino-1-(5-phospho-beta-D-ribosyl)imidazole-4-carboxamido]succinate = 5-amino-1-(5-phospho-beta-D-ribosyl)imidazole-4-carboxamide + fumarate [RHEA:23920]
  N(6)-(1,2-dicarboxyethyl)-AMP = fumarate + AMP [RHEA:16853]

Sub-pathway: formate from 10-formyl-5,6,7,8-tetrahydrofolate
Step 1 of 1: formyltetrahydrofolate deformylase (EC 3.5.1.10). Genes: purU (CJ305_03415, A0A2G1VX02)
  (6R)-10-formyltetrahydrofolate + H2O = (6S)-5,6,7,8-tetrahydrofolate + formate + H(+) [RHEA:19833]

Pathway: IMP biosynthesis via de novo pathway (purine metabolism) in Leeuwenhoekiella nanhaiensis.
